DTDP-L-rhamnose biosynthesis in Nonlabens ponticola

Class: Carbohydrate biosynthesis. Proteins placed by automatic annotation (unreviewed entries).

Member: dTDP-4-dehydrorhamnose 3,5-epimerase (EC 5.1.3.13). Genes: rfbC (EJ995_10825, A0A3S9MZY3)
  dTDP-4-dehydro-6-deoxy-alpha-D-glucose = dTDP-4-dehydro-beta-L-rhamnose [RHEA:16969]
Member: dTDP-4-dehydrorhamnose reductase (EC 1.1.1.133). Genes: rfbD (EJ995_02335, A0A3S9MVH0)
  dTDP-beta-L-rhamnose + NADP(+) = dTDP-4-dehydro-beta-L-rhamnose + NADPH + H(+) [RHEA:21796]
